Organism: Miscanthus sinensis
Source: MapMan bin assignment (PLAZA 5.0)

Genes assigned to this bin (4):
Misin06G055400 Misin05G101100 Misin06G002500 Misin05G013300

MapMan bin: Cell cycle organisation > DNA replication > preinitiation > MCM replicative DNA helicase complex > associated component BICE1
Identifier: 13.2.1.2.8
Parent bin: Cell cycle organisation > DNA replication > preinitiation > MCM replicative DNA helicase complex
